IP3 and IP4 transport between cytosol and nucleus

Organism: Gallus gallus
Source: Reactome R-GGA-1855196; GO: myo-inositol phosphate transport (GO:0033271)

Inferred computationally, by protein orthology, from the curated human pathway; names of forms and residue numbers follow that pathway's proteins.

Part of: Inositol phosphate metabolism

PMID: 12747803, 12027805

Steps (the source gives no order):

Step 1: I(1,3,4,6)P4 transports from the cytosol to the nucleus
Equation: I(1,3,4,6)P4 [cytosol] => I(1,3,4,6)P4 [nucleoplasm]
Catalyst: Nuclear Pore Complex (NPC) [nuclear envelope], narrow pore channel activity
Where:
  I(1,3,4,6)P4 = myo-inositol 1,3,4,6-tetrakisphosphate(8-)
  Nuclear Pore Complex (NPC) = complex of 8 NUP98-4, 32 NUP88, 8 NUP153, 8 LOC776067, 16 NUP42, 32 Nup93 complex, 32 NUP50, 48 RAE1, 16 NUP188, 16 SEH1L-2, 8 NUP214, 32 NDC1, 32 Nup62 Complex, 8 AAAS(1-546), 32 Nup107-160 complex, 16 TPR, 16 NUP210, 16 POM121C
  Nup93 complex = complex of NUP205, NUP155, NUP93, NUP35
  Nup62 Complex = complex of NUP62 (NUP62CL), NUP54, NUP58-1 (RCJMB04_10d12)
  Nup107-160 complex = complex of NUP160, NUP43, SEC13, NUP85, NUP98-5, SEH1L-1, NUP37, NUP133, NUP107
PMID: 12027805, 11909533
Follows, from another pathway: I(1,3,4)P3 is phosphorylated to I(1,3,4,6)P4 by ITPK1 in the cytosol (in Synthesis of IP3 and IP4 in the cytosol); I(3,4,6)P3 is phosphorylated to I(1,3,4,6)P4 by ITPK1 in the cytosol (in Synthesis of IP3 and IP4 in the cytosol)

Step 2: I(1,4,5)P3 transports from the cytosol to the nucleus
Equation: IP3 [cytosol] => IP3 [nucleoplasm]
Catalyst: Nuclear Pore Complex (NPC) [nuclear envelope], narrow pore channel activity
Where:
  IP3 = 1D-myo-inositol 1,4,5-trisphosphate(6-)
PMID: 12747803, 12027805
Follows, from another pathway: PI(4,5)P2 is hydrolysed to I(1,4,5)P3 and DAG by cytosolic PLC[2] at the plasma membrane (in Synthesis of IP3 and IP4 in the cytosol); PI(4,5)P2 is hydrolysed to I(1,4,5)P3 and DAG by tethered PLC[1] at the plasma membrane (in Synthesis of IP3 and IP4 in the cytosol); PL(C)D4:3xCa2+ hydrolse PI(4,5)P2 to I(1,4,5)P3 and DAG at the ER membrane (in Synthesis of IP3 and IP4 in the cytosol); I(1,3,4,5)P4 is dephosphorylated to I(1,4,5)P3 by PTEN in the cytosol (in Synthesis of IP3 and IP4 in the cytosol)

Step 3: I(1,3,4,5)P4 transports from the cytosol to the nucleus
Equation: I(1,3,4,5)P4 [cytosol] => I(1,3,4,5)P4 [nucleoplasm]
Catalyst: Nuclear Pore Complex (NPC) [nuclear envelope], narrow pore channel activity
Where:
  I(1,3,4,5)P4 = 1D-myo-inositol 1,3,4,5-tetrakisphosphate(8-)
PMID: 12747803, 12027805
Follows, from another pathway: I(1,3,4)P3 is phosphorylated to I(1,3,4,5)P4 by ITPK1 in the cytosol (in Synthesis of IP3 and IP4 in the cytosol)

Genes (29): AAAS, LOC776067, NDC1, NUP107, NUP133, NUP153, NUP155, NUP160, NUP188, NUP205, NUP210, NUP214, NUP35, NUP37, NUP42, NUP43, NUP50, NUP54, NUP62CL, NUP85, NUP88, NUP93, NUP98, POM121C, RAE1, RCJMB04_10d12, SEC13, SEH1L, TPR